AGORA2 Lactobacillus gasseri ERR1204024: Galactose metabolism
Organism: Lactobacillus gasseri ERR1204024
9 reactions and 15 genes.
Reactions are grouped by the subsystem they have in other AGORA2 strains.

reaction | equation | compartment | EC | gene rule | PMID
6-phospho-beta-galactosidase | H2O + Lactose 6-phosphate <-> 6-Phospho-D-galactose + beta D-glucose | cytoplasm | 3.2.1.85 | ERR1204024.contigs.RAST.CDS.231 or ERR1204024.contigs.RAST.CDS.1913 | -
galactose-6-phosphate isomerase | 6-Phospho-D-galactose <-> D-Tagatose 6-phosphate | cytoplasm | 5.3.1.26 | ERR1204024.contigs.RAST.CDS.221 or ERR1204024.contigs.RAST.CDS.222 | -
b-galactosidase | H2O + Lactose -> D-Galactose + D-glucose | cytoplasm | 3.2.1.23 | ERR1204024.contigs.RAST.CDS.240 or ERR1204024.contigs.RAST.CDS.972 | -
Galactokinase | ATP + D-Galactose -> ADP + D-galactopyranose 1-phosphate + H+ | cytoplasm | 2.7.1.6 | ERR1204024.contigs.RAST.CDS.801 | -
Galactose-1-Phosphate Uridylyltransferase | D-galactopyranose 1-phosphate + H+ + UTP <-> Diphosphate + UDP-D-galactose(2-) | cytoplasm | 2.7.7.10, 2.7.7.64 | ERR1204024.contigs.RAST.CDS.800 or ERR1204024.contigs.RAST.CDS.405 | -
UDPglucose 4-Epimerase | UDPglucose <-> UDP-D-galactose(2-) | cytoplasm | 5.1.3.2 | ERR1204024.contigs.RAST.CDS.89 or ERR1204024.contigs.RAST.CDS.258 or ERR1204024.contigs.RAST.CDS.592 or ERR1204024.contigs.RAST.CDS.803 | -
UDPglucose-Hexose-1-Phosphate Uridylyltransferase | D-galactopyranose 1-phosphate + UDPglucose <-> D-Glucose 1-phosphate + UDP-D-galactose(2-) | cytoplasm | 2.7.7.12 | - | -
UTP-Glucose-1-Phosphate Uridylyltransferase | D-Glucose 1-phosphate + H+ + UTP <-> Diphosphate + UDPglucose | cytoplasm | 2.7.7.9 | ERR1204024.contigs.RAST.CDS.1043 | -
Tagatose-bisphosphate aldolase | D-Tagatose 1,6-biphosphate <-> Dihydroxyacetone phosphate + Glyceraldehyde 3-phosphate | cytoplasm | 4.1.2.40 | ERR1204024.contigs.RAST.CDS.1722 | -